Organism: Onychorhynchus coronatus. Proteins placed by automatic annotation (unreviewed entries).

Member: diphthine--ammonia ligase (EC 6.3.1.14). Genes: Dph6 (ONYCOR_R11316, A0A7K5ZPK7)
  diphthine-[translation elongation factor 2] + NH4(+) + ATP = diphthamide-[translation elongation factor 2] + AMP + diphosphate + H(+) [RHEA:19753]
Member: 2-(3-amino-3-carboxypropyl)histidine synthase (EC 2.5.1.108). Genes: Dph1 (ONYCOR_R14344, A0A7K6A4Z4)
  L-histidyl-[translation elongation factor 2] + S-adenosyl-L-methionine = 2-[(3S)-amino-3-carboxypropyl]-L-histidyl-[translation elongation factor 2] + S-methyl-5'-thioadenosine + H(+) [RHEA:36783]
Member: diphthine methyl ester synthase (EC 2.1.1.314). Genes: Dph5 (ONYCOR_R01326, A0A7K6A990)
  2-[(3S)-amino-3-carboxypropyl]-L-histidyl-[translation elongation factor 2] + 4 S-adenosyl-L-methionine = diphthine methyl ester-[translation elongation factor 2] + 4 S-adenosyl-L-homocysteine + 3 H(+) [RHEA:42652]
Other members. Genes: Dph2 (ONYCOR_R00369, A0A7K5ZL77)

Pathway: peptidyl-diphthamide biosynthesis (protein modification) in Onychorhynchus coronatus.
